Organism: Carassius auratus. Proteins placed by automatic annotation (unreviewed entries).

Member: 3-hydroxyisobutyrate dehydrogenase (EC 1.1.1.31). Genes: LOC113060174 (A0A6P6LME6), LOC113062272 (A0A6P6LWD0), LOC113069990 (A0A6P6MR79), hibadhb (A0A6P6R506), LOC113120059 (A0A6P6RJ04)
  3-hydroxy-2-methylpropanoate + NAD(+) = 2-methyl-3-oxopropanoate + NADH + H(+) [RHEA:17681]
Member: 3-hydroxyisobutyryl-CoA hydrolase (EC 3.1.2.4). Genes: LOC113053027 (A0A6P6KM67), LOC113108368 (A0A6P6Q106)
  3-hydroxy-2-methylpropanoyl-CoA + H2O = 3-hydroxy-2-methylpropanoate + CoA + H(+) [RHEA:20888]

Pathway: L-valine degradation (amino-acid degradation) in Carassius auratus.
